One subsystem of 187982.4 (emmamglass/ProbioticsAndWomensHealth), a genome-scale metabolic model of Amycolatopsis palatopharyngis: 5 reactions and 6 genes.
The model file names no subsystems; reactions are grouped by the subsystem or pathway that their identifiers have in BiGG, VMH, KEGG or MetaCyc, so a group may be only a fragment of its pathway.
The model names genes by KEGG entries, such as pcay:FRD00_09620. These are probably homologs, not this organism's own genes.

1. 3Alpha,7Alpha,24-Trihydroxy-5Beta-Cholestanoyl-Coa Hydro-Lyase [3Alpha,7Alpha-Dihydroxy-5Beta-Cholest-24-Enoyl-Coa-Forming], EC 4.2.1.107
   3alpha,7alpha-Dihydroxy-5beta-cholest-24-enoyl-CoA + H2O <=> 3alpha,7alpha,24-Trihydroxy-5beta-cholestanoyl-CoA  (cytosol)
   Genes: pcay:FRD00_09620

2. (24R,25R)-3alpha,7alpha,12alpha,24-tetrahydroxy-5beta-cholestanoyl-CoA hydro-lyase, EC 4.2.1.107
   (24R,25R)-3alpha,7alpha,12alpha,24-Tetrahydroxy-5beta-cholestan-26- oyl-CoA <=> 3alpha,7alpha,12alpha-Trihydroxy-5beta-cholest-24-enoyl-CoA + H2O  (cytosol)
   Genes: pcay:FRD00_09620

3. 3alpha,7alpha,12alpha,24-tetrahydroxy-5beta-cholestanoyl-CoA:NAD+ oxidoreductase, EC 1.1.1.35
   NAD + (24R,25R)-3alpha,7alpha,12alpha,24-Tetrahydroxy-5beta-cholestan-26- oyl-CoA <=> 3alpha,7alpha,12alpha-Trihydroxy-5beta-24-oxocholestanoyl-CoA + NADH + H+  (cytosol)
   Genes: pcay:FRD00_09620

4. 3alpha,7alpha-dihydroxy-5beta-cholestanoyl-CoA 25-epimerase, EC 5.1.99.4
   (25R)-3alpha,7alpha-Dihydroxy-5beta-cholestanoyl-CoA <=> (25S)-3alpha,7alpha-Dihydroxy-5beta-cholestanoyl-CoA  (cytosol)
   Genes: rmg:Rhom172_0675 or asoc:CB4_02519 or psuu:Psuf_000870 or actw:F7P10_14880 or aab:A4R43_16240

5. 3alpha,7alpha,12alpha-trihydroxy-5beta-cholestan-26-oyl-CoA25-epimerase, EC 5.1.99.4
   (25R)-3alpha,7alpha,12alpha-Trihydroxy-5beta-cholestan-26-oyl-CoA <=> (25S)-3alpha,7alpha,12alpha-Trihydroxy-5beta-cholestan-26-oyl-CoA  (cytosol)
   Genes: rmg:Rhom172_0675 or asoc:CB4_02519 or psuu:Psuf_000870 or actw:F7P10_14880 or aab:A4R43_16240

Genes: pcay:FRD00_09620, rmg:Rhom172_0675, asoc:CB4_02519, psuu:Psuf_000870, actw:F7P10_14880, aab:A4R43_16240

Subsystem: Primary bile acid biosynthesis